Pathway: Homologous recombination - Tautonia plasticadhaerens
KEGG pathway tpla03440
Organism: Tautonia plasticadhaerens (Prokaryotes > Bacteria > Planctomycetota > Tautonia)
The steps and any description are KEGG's general ones. This genome's genes are matched to them by orthology.
Class: Genetic Information Processing > Replication and repair

Genes
- pnp (ElP_17680): polyribonucleotide nucleotidyltransferase [K00962; EC 2.7.7.8]
- ruvC (ElP_21300): crossover junction endodeoxyribonuclease RuvC [K01159; EC 3.1.21.10]
- dnaC_1 (ElP_10150): replicative DNA helicase [K02314; EC 5.6.2.3]
- dnaG_2 (ElP_07070): DNA primase [K02316; EC 2.7.7.101]
- polA_1 (ElP_09420): DNA polymerase I [K02335; EC 2.7.7.7]
- dnaE (ElP_27250): DNA polymerase III subunit alpha [K02337; EC 2.7.7.7]
- dnaN_2 (ElP_68940): DNA polymerase III subunit beta [K02338; EC 2.7.7.7]
- ElP_21730: DNA polymerase III subunit delta [K02340; EC 2.7.7.7]
- dnaX_2 (ElP_22340): DNA polymerase III subunit delta' [K02341; EC 2.7.7.7]
- polC_2 (ElP_58930): DNA polymerase III subunit epsilon [K02342; EC 2.7.7.7]
- dnaX_1 (ElP_07560): DNA polymerase III subunit gamma/tau [K02343; EC 2.7.7.7]
- ssb (ElP_10130): single-strand DNA-binding protein [K03111]
- topB (ElP_16540): DNA topoisomerase III [K03169; EC 5.6.2.1]
- ruvB (ElP_60440): holliday junction DNA helicase RuvB [K03551; EC 5.6.2.4]
- recA (ElP_16820): recombination protein RecA [K03553]
- recO (ElP_44850): DNA repair protein RecO (recombination protein O) [K03584]
- recN (ElP_13590): DNA repair protein RecN (Recombination protein N) [K03631]
- recQ_2 (ElP_10770): ATP-dependent DNA helicase RecQ [K03654; EC 5.6.2.4]
- recQ_3 (ElP_52070): ATP-dependent DNA helicase RecQ [K03654; EC 5.6.2.4]
- recQ_5 (ElP_63980): ATP-dependent DNA helicase RecQ [K03654; EC 5.6.2.4]
- pcrA_1 (ElP_52310): ATP-dependent DNA helicase UvrD/PcrA/SRS2 [K03657; EC 5.6.2.4]
- pcrA_3 (ElP_64200): ATP-dependent DNA helicase UvrD/PcrA/SRS2 [K03657; EC 5.6.2.4]
- priA (ElP_15620): primosomal protein N' (replication factor Y) (superfamily II helicase) [K04066; EC 5.6.2.4]
- recJ (ElP_50160): single-stranded-DNA-specific exonuclease [K07462; EC 3.1.-.-]
- addA (ElP_11050): ATP-dependent helicase/nuclease subunit A [K16898; EC 5.6.2.4, 3.1.-.-]
